Pyrimidine biosynthesis in Candidatus Amoebophilus asiaticus 5a2

Genome GCF_000020565.1 (Bacteroidota); 2 of 10 orthologous groups present.

- Adk, Adenylate kinase (COG0563; EC 2.7.4.3): AASI_RS01315 (WP_012472467.1, 193 aa), AASI_RS09005 (WP_202943300.1, 79 aa), AASI_RS09010 (WP_202943301.1, 90 aa)
- Ndk, Nucleoside diphosphate kinase (COG0105; EC 2.7.4.6): AASI_RS02425 (WP_044282752.1, 138 aa)
Not found in this genome: PyrB (COG0540), PyrC (COG0418), AllB (COG0044), PyrD (COG0167), PyrE (COG0461), PyrF (COG0284), PyrH (COG0528), PyrG (COG0504)
